XMP biosynthesis via salvage pathway in Paenilisteria rocourtiae

Class: Purine metabolism. Proteins placed by automatic annotation (unreviewed entries).

Sub-pathway: XMP from xanthine
Step 1 of 1: xanthine phosphoribosyltransferase (EC 2.4.2.22). Genes: xpt (DFP96_101200, A0A4R6ZSX2)
  XMP + diphosphate = xanthine + 5-phospho-alpha-D-ribose 1-diphosphate [RHEA:10800]
